Nucleotide excision repair - Pontivivens ytuae
KEGG pathway poz03420
Organism: Pontivivens ytuae (Prokaryotes > Bacteria > Alphaproteobacteria > Pontivivens)
Genes are placed on KEGG's reference pathway by orthology. The organism may not use every step.
Class: Genetic Information Processing > Replication and repair

Genes
* mfd (I0K15_00690): transcription-repair coupling factor [K03723; EC 5.6.2.4]
* uvrA (I0K15_17330): excinuclease ABC subunit UvrA [K03701]
* uvrB (I0K15_12295): excinuclease ABC subunit UvrB [K03702]
* uvrC (I0K15_11465): excinuclease ABC subunit UvrC [K03703]
* I0K15_12770: UvrD-helicase domain-containing protein [K03657; EC 5.6.2.4]
* polA (I0K15_07460): DNA polymerase I [K02335; EC 2.7.7.7]
* ligA (I0K15_19975): NAD-dependent DNA ligase LigA [K01972; EC 6.5.1.2]
